EMBL GEMs Saccharibacillus kuerlensis DSM 22868: Cofactor and Prosthetic Group Biosynthesis
Organism: Saccharibacillus kuerlensis DSM 22868
91 reactions and 99 genes.
The model file names no subsystems; reactions are grouped by the subsystem or pathway that their identifiers have in BiGG, VMH, KEGG or MetaCyc, so a group may be only a fragment of its pathway.

1. Acyl-carrier protein synthase (ACPS1), EC 2.7.8.7
   Apoprotein + Coenzyme A -> Acyl carrier protein + H+ + Adenosine 3',5'-bisphosphate  (cytosol)
   Genes: WP_018978410.1

2. 4-amino-4-deoxychorismate synthase (ADCS), EC 2.6.1.85
   Chorismate + L-Glutamine -> 4-amino-4-deoxychorismate + L-Glutamate  (cytosol)
   Genes: WP_018978499.1 and WP_040925375.1

3. 4-aminobenzoate synthase (ADCL), EC 4.1.3.38
   4-amino-4-deoxychorismate -> 4-Aminobenzoate + H+ + Pyruvate  (cytosol)
   Genes: WP_018975832.1 or WP_018978500.1

4. Dihydropteroate synthase (DHPS2), EC 2.5.1.15
   4-Aminobenzoate + 6-hydroxymethyl-dihydropterin pyrophosphate -> Dihydropteroate + Diphosphate  (cytosol)
   Genes: WP_018978501.1

5. Dihydrofolate synthase (DHFS), EC 6.3.2.17
   ATP + Dihydropteroate + L-Glutamate -> ADP + 7,8-Dihydrofolate + H+ + Phosphate  (cytosol)
   Genes: WP_018977241.1

6. Dihydrofolate reductase (DHFR), EC 1.5.1.3
   7,8-Dihydrofolate + H+ + Nicotinamide adenine dinucleotide phosphate - reduced <-> Nicotinamide adenine dinucleotide phosphate + 5,6,7,8-Tetrahydrofolate  (cytosol)
   Genes: WP_018977665.1

7. 1-deoxy-D-xylulose 5-phosphate synthase (DXPS), EC 2.2.1.7
   Glyceraldehyde 3-phosphate + H+ + Pyruvate -> CO2 + 1-deoxy-D-xylulose 5-phosphate  (cytosol)
   Genes: WP_018977551.1

8. 1-deoxy-D-xylulose reductoisomerase (DXPRIi), EC 1.1.1.267
   1-deoxy-D-xylulose 5-phosphate + H+ + Nicotinamide adenine dinucleotide phosphate - reduced -> 2-C-methyl-D-erythritol 4-phosphate + Nicotinamide adenine dinucleotide phosphate  (cytosol)
   Genes: WP_026293553.1

9. 2-C-methyl-D-erythritol 4-phosphate cytidylyltransferase (MEPCT), EC 2.7.7.60
   2-C-methyl-D-erythritol 4-phosphate + CTP + H+ -> 4-(cytidine 5'-diphospho)-2-C-methyl-D-erythritol + Diphosphate  (cytosol)
   Genes: WP_018978393.1

10. 4-(cytidine 5'-diphospho)-2-C-methyl-D-erythritol kinase (CDPMEK), EC 2.7.1.148
   4-(cytidine 5'-diphospho)-2-C-methyl-D-erythritol + ATP -> 2-phospho-4-(cytidine 5'-diphospho)-2-C-methyl-D-erythritol + ADP + H+  (cytosol)
   Genes: WP_018978474.1

11. 2-C-methyl-D-erythritol 2,4-cyclodiphosphate synthase (MECDPS), EC 4.6.1.12
   2-phospho-4-(cytidine 5'-diphospho)-2-C-methyl-D-erythritol -> 2-C-methyl-D-erythritol 2,4-cyclodiphosphate + CMP  (cytosol)
   Genes: WP_018978392.1

12. 2C-methyl-D-erythritol 2,4 cyclodiphosphate dehydratase (MECDPDH2)
   2-C-methyl-D-erythritol 2,4-cyclodiphosphate + Nicotinamide adenine dinucleotide - reduced -> 1-hydroxy-2-methyl-2-(E)-butenyl 4-diphosphate + H2O + Nicotinamide adenine dinucleotide  (cytosol)
   Genes: WP_018977255.1

13. 1-hydroxy-2-methyl-2-(E)-butenyl 4-diphosphate reductase (dmpp) (DMPPS), EC 1.17.1.2
   H+ + 1-hydroxy-2-methyl-2-(E)-butenyl 4-diphosphate + Nicotinamide adenine dinucleotide - reduced -> Dimethylallyl diphosphate + H2O + Nicotinamide adenine dinucleotide  (cytosol)
   Genes: WP_018975386.1 or WP_018976389.1

14. Dimethylallyltranstransferase (DMATT), EC 2.5.1.1
   Dimethylallyl diphosphate + Isopentenyl diphosphate -> Geranyl diphosphate + Diphosphate  (cytosol)
   Genes: WP_018977550.1 or WP_018978102.1 or WP_083923768.1

15. Geranyltranstransferase (GRTT), EC 2.5.1.10
   Geranyl diphosphate + Isopentenyl diphosphate -> Farnesyl diphosphate + Diphosphate  (cytosol)
   Genes: WP_018976815.1 or WP_018977550.1 or WP_018978102.1 or WP_083923768.1

16. Octaprenyl pyrophosphate synthase (OCTDPS), EC 2.5.1.90
   Farnesyl diphosphate + 5 Isopentenyl diphosphate -> All-trans-Octaprenyl diphosphate + 5 Diphosphate  (cytosol)

17. 1,4-dihydroxy-2-naphthoate octaprenyltransferase (DHNAOT)
   1,4-Dihydroxy-2-naphthoate + All-trans-Octaprenyl diphosphate -> 2-Demethylmenaquinone 8 + CO2 + H+ + Diphosphate  (cytosol)
   Genes: WP_051086698.1

18. S-adenosylmethione:2-demethylmenaquinone methyltransferase (AMMQT8_2)
   2-Demethylmenaquinone 8 + S-Adenosyl-L-methionine -> S-Adenosyl-L-homocysteine + H+ + Menaquinone 8  (cytosol)
   Genes: WP_018978754.1

19. 1,4-dihydroxy-2-naphthoate octaprenyltransferase (DHNAOT4), EC 2.5.1.74
   1,4-Dihydroxy-2-naphthoate + H+ + All-trans-Octaprenyl diphosphate -> 2-Demethylmenaquinol 8 + CO2 + Diphosphate  (cytosol)
   Genes: WP_051086698.1 or (WP_018976398.1 and WP_018976399.1)

20. S-adenosylmethione:2-demthylmenaquinole methyltransferase (menaquinone 8) (AMMQLT8), EC 2.1.1.163
   2-Demethylmenaquinol 8 + S-Adenosyl-L-methionine -> S-Adenosyl-L-homocysteine + H+ + Menaquinol 8  (cytosol)
   Genes: WP_018978692.1 or WP_018978754.1

21. Isopentenyl-diphosphate D-isomerase (IPDDI), EC 5.3.3.2
   Isopentenyl diphosphate <-> Dimethylallyl diphosphate  (cytosol)
   Genes: WP_018976812.1

22. 1-hydroxy-2-methyl-2-(E)-butenyl 4-diphosphate reductase (ipdp) (IPDPS), EC 1.17.1.2
   H+ + 1-hydroxy-2-methyl-2-(E)-butenyl 4-diphosphate + Nicotinamide adenine dinucleotide - reduced -> H2O + Isopentenyl diphosphate + Nicotinamide adenine dinucleotide  (cytosol)
   Genes: WP_018975386.1 or WP_018976389.1

23. Pyridoxine 5'-phosphate synthase (PDX5PS)
   1-deoxy-D-xylulose 5-phosphate + Nicotinamide adenine dinucleotide + O-Phospho-4-hydroxy-L-threonine -> CO2 + H+ + 2 H2O + Nicotinamide adenine dinucleotide - reduced + Pyridoxine 5'-phosphate + Phosphate  (cytosol)

24. Pyridoxine 5'-phosphate oxidase (PDX5POi), EC 1.4.3.5
   O2 + Pyridoxine 5'-phosphate -> Hydrogen peroxide + Pyridoxal 5'-phosphate  (cytosol)
   Genes: WP_018976358.1 or WP_018977798.1

25. Alanine transaminase (ALATA_L2)
   L-Alanine + Pyridoxal 5'-phosphate -> Pyridoxamine 5'-phosphate + Pyruvate  (cytosol)

26. Pyridoxamine 5'-phosphate oxidase (PYAM5PO), EC 1.4.3.5
   H2O + O2 + Pyridoxamine 5'-phosphate -> Hydrogen peroxide + Ammonium + Pyridoxal 5'-phosphate  (cytosol)
   Genes: WP_018977798.1

27. Thiazole phosphate synthesis (THZPSN)
   ATP + L-Cysteine + 1-deoxy-D-xylulose 5-phosphate + L-Tyrosine -> 4-Methyl-5-(2-phosphoethyl)-thiazole + L-Alanine + AMP + CO2 + H+ + H2O + Diphosphate + 4-Hydroxy-benzyl alcohol  (cytosol)
   Genes: WP_018977040.1 or (WP_018975698.1 and WP_018975847.1)

28. Thiamine-phosphate diphosphorylase (TMPPP), EC 2.5.1.3
   2-Methyl-4-amino-5-hydroxymethylpyrimidine diphosphate + 4-Methyl-5-(2-phosphoethyl)-thiazole + H+ -> Diphosphate + Thiamin monophosphate  (cytosol)
   Genes: WP_018977037.1

29. Thiamine-phosphate kinase (TMPK), EC 2.7.4.16
   ATP + Thiamin monophosphate -> ADP + Thiamine diphosphate  (cytosol)

30. Acidphosphatase (THMDP), EC 3.1.3.2
   2 H2O + Thiamine diphosphate -> H+ + 2 Phosphate + Thiamin  (cytosol)

31. Thiazole phosphate synthesis (THZPSN3)
   ATP + Dehydroglycine + 1-deoxy-D-xylulose 5-phosphate + H+ + IscS with bound sulfur + Nicotinamide adenine dinucleotide phosphate - reduced -> 4-Methyl-5-(2-phosphoethyl)-thiazole + AMP + CO2 + 2 H2O + IscS sulfur acceptor protein + Nicotinamide adenine dinucleotide phosphate + Diphosphate  (cytosol)
   Genes: WP_018975839.1 and WP_018977036.1 and WP_018977037.1 and WP_018977038.1

32. ISC Cysteine desulfuration (ICYSDS)
   L-Cysteine + IscS sulfur acceptor protein -> L-Alanine + IscS with bound sulfur  (cytosol)
   Genes: WP_018975839.1

33. Glutamyl-tRNA synthetase (GLUTRS), EC 6.1.1.24
   ATP + L-Glutamate + TRNA (Glu) -> AMP + L-Glutamyl-tRNA(Glu) + Diphosphate  (cytosol)
   Genes: WP_018977453.1 or WP_018978391.1

34. Glutamyl-tRNA reductase (GLUTRR), EC 1.2.1.70
   L-Glutamyl-tRNA(Glu) + H+ + Nicotinamide adenine dinucleotide phosphate - reduced -> L-Glutamate 1-semialdehyde + Nicotinamide adenine dinucleotide phosphate + TRNA (Glu)  (cytosol)
   Genes: WP_018977251.1

35. Glutamate-1-semialdehyde aminotransferase (G1SAT), EC 5.4.3.8
   L-Glutamate 1-semialdehyde <-> 5-Amino-4-oxopentanoate  (cytosol)
   Genes: WP_018977245.1 or WP_018978434.1

36. Porphobilinogen synthase (PPBNGS), EC 4.2.1.24
   2 5-Amino-4-oxopentanoate -> H+ + 2 H2O + Porphobilinogen  (cytosol)
   Genes: WP_018977246.1

37. Hydroxymethylbilane synthase (HMBS), EC 4.3.1.8
   H2O + 4 Porphobilinogen -> Hydroxymethylbilane + 4 Ammonium  (cytosol)
   Genes: WP_018977248.1

38. Uroporphyrinogen-III synthase (UPP3S), EC 4.2.1.75
   Hydroxymethylbilane -> H2O + Uroporphyrinogen III  (cytosol)
   Genes: WP_018976848.1 or WP_026293838.1

39. Uroporphyrinogen methyltransferase (UPP3MT), EC 2.1.1.107
   2 S-Adenosyl-L-methionine + Uroporphyrinogen III -> 2 S-Adenosyl-L-homocysteine + Dihydrosirohydrochlorin + H+  (cytosol)
   Genes: WP_018977872.1 or WP_026293838.1

40. Sirohydrochlorin dehydrogenase (NAD) (SHCHD2), EC 1.3.1.76
   Dihydrosirohydrochlorin + Nicotinamide adenine dinucleotide -> H+ + Nicotinamide adenine dinucleotide - reduced + Sirohydrochlorin  (cytosol)
   Genes: WP_018977249.1 or WP_018977872.1

41. Sirohydrochlorin ferrochelatase (SHCHF), EC 4.99.1.4
   Fe2+ + Sirohydrochlorin -> 3 H+ + Siroheme  (cytosol)
   Genes: WP_018977249.1 or WP_018977872.1

42. Uroporphyrinogen decarboxylase (uroporphyrinogen III) (UPPDC1), EC 4.1.1.37
   4 H+ + Uroporphyrinogen III -> 4 CO2 + Coproporphyrinogen III  (cytosol)
   Genes: WP_018975269.1

43. Coproporphyrinogen oxidase (O2 required) (CPPPGO), EC 1.3.3.3
   Coproporphyrinogen III + 2 H+ + O2 -> 2 CO2 + 2 H2O + Protoporphyrinogen IX  (cytosol)
   Genes: WP_018975741.1

44. Protoporphyrinogen oxidase (aerobic) (PPPGO), EC 1.3.3.4
   1.5 O2 + Protoporphyrinogen IX -> 3 H2O + Protoporphyrin  (cytosol)
   Genes: WP_018975267.1 or WP_051086725.1

45. Ferrochelatase (FCLT), EC 4.99.1.1
   Fe2+ + Protoporphyrin -> 2 H+ + Protoheme  (cytosol)

46. O-Phospho-4-hydroxy-L-threonine:2-oxoglutarate aminotransferase (OHPBAT), EC 2.6.1.52
   L-Glutamate + 2-Oxo-3-hydroxy-4-phosphobutanoate <-> 2-Oxoglutarate + O-Phospho-4-hydroxy-L-threonine  (cytosol)
   Genes: WP_018975379.1

47. 4-amino-2-methyl-5-phosphomethylpyrimidine synthetase (AMPMS2)
   5-amino-1-(5-phospho-D-ribosyl)imidazole + H2O + Nicotinamide adenine dinucleotide -> 4-Amino-2-methyl-5-phosphomethylpyrimidine + 2 Formate + 3 H+ + Nicotinamide adenine dinucleotide - reduced  (cytosol)
   Genes: WP_018978069.1

48. Phosphomethylpyrimidine kinase (PMPK), EC 2.7.4.7
   4-Amino-2-methyl-5-phosphomethylpyrimidine + ATP -> 2-Methyl-4-amino-5-hydroxymethylpyrimidine diphosphate + ADP  (cytosol)
   Genes: WP_018976008.1 or WP_018976036.1

49. 2-Methyl-4-amino-5-hydroxymethylpyrimidine diphosphatase (2MAHMP)
   2-Methyl-4-amino-5-hydroxymethylpyrimidine diphosphate + H2O -> 4-Amino-2-methyl-5-phosphomethylpyrimidine + H+ + Phosphate  (cytosol)
   Genes: WP_026293611.1

50. 5-amino-6-(5-phosphoribosylamino)uracil reductase (APRAUR), EC 1.1.1.193
   5-Amino-6-(5'-phosphoribosylamino)uracil + H+ + Nicotinamide adenine dinucleotide phosphate - reduced -> 5-Amino-6-(5'-phosphoribitylamino)uracil + Nicotinamide adenine dinucleotide phosphate  (cytosol)
   Genes: WP_026293911.1

51. Pyrimidine phosphatase (PMDPHT), EC 3.1.3.-
   5-Amino-6-(5'-phosphoribitylamino)uracil + H2O -> 4-(1-D-Ribitylamino)-5-aminouracil + Phosphate  (cytosol)

52. Riboflavin synthase (RBFSa), EC 2.5.1.78
   4-(1-D-Ribitylamino)-5-aminouracil + 3,4-dihydroxy-2-butanone 4-phosphate -> 6,7-Dimethyl-8-(1-D-ribityl)lumazine + 2 H2O + Phosphate  (cytosol)
   Genes: WP_018977585.1 or (WP_018977583.1 and WP_018977585.1)

53. Riboflavin synthase (RBFSb), EC 2.5.1.9
   2 6,7-Dimethyl-8-(1-D-ribityl)lumazine -> 4-(1-D-Ribitylamino)-5-aminouracil + Riboflavin  (cytosol)
   Genes: WP_018977583.1 and WP_018977585.1

54. Flavin reductase (FLVR), EC 1.5.1.41
   H+ + Nicotinamide adenine dinucleotide phosphate - reduced + Riboflavin -> Nicotinamide adenine dinucleotide phosphate + Reduced riboflavin  (cytosol)
   Genes: WP_018978652.1

55. Flavin reductase (NAD) (FLVRx), EC 1.5.1.41
   H+ + Nicotinamide adenine dinucleotide - reduced + Riboflavin -> Nicotinamide adenine dinucleotide + Reduced riboflavin  (cytosol)
   Genes: WP_018978652.1

56. Riboflavin kinase (RBFK), EC 2.7.1.26
   ATP + Riboflavin -> ADP + FMN + H+  (cytosol)
   Genes: WP_018974984.1 or WP_018977188.1

57. FMN adenylyltransferase (FMNAT), EC 2.7.7.2
   ATP + FMN + H+ -> Flavin adenine dinucleotide oxidized + Diphosphate  (cytosol)
   Genes: WP_018974984.1

58. FMN reductase (FMNRx), EC 1.5.1.42
   FMN + H+ + Nicotinamide adenine dinucleotide - reduced -> Reduced FMN + Nicotinamide adenine dinucleotide  (cytosol)
   Genes: WP_018978780.1

59. Aspartate 1-decarboxylase (ASP1DC), EC 4.1.1.15
   L-Aspartate + H+ -> Beta-Alanine + CO2  (cytosol)
   Genes: WP_018976432.1

60. Pantothenate synthase (PANTS), EC 6.3.2.1
   Beta-Alanine + ATP + (R)-Pantoate -> AMP + H+ + (R)-Pantothenate + Diphosphate  (cytosol)
   Genes: WP_018976431.1

61. Pantothenate kinase (PNTK), EC 2.7.1.33
   ATP + (R)-Pantothenate -> D-4'-Phosphopantothenate + ADP + H+  (cytosol)
   Genes: WP_018977976.1 or WP_018978494.1 or WP_026293884.1

62. L-aspartate oxidase (ASPO6), EC 1.4.3.16
   L-Aspartate + O2 -> H+ + Hydrogen peroxide + Iminoaspartate  (cytosol)
   Genes: WP_018977043.1

63. Quinolinate synthase (QULNS), EC 2.5.1.72
   Dihydroxyacetone phosphate + Iminoaspartate -> 2 H2O + Phosphate + Quinolinate  (cytosol)
   Genes: WP_026293812.1

64. Nicotinate-nucleotide diphosphorylase (carboxylating) (NNDPR), EC 2.4.2.19
   2 H+ + 5-Phospho-alpha-D-ribose 1-diphosphate + Quinolinate -> CO2 + Nicotinate D-ribonucleotide + Diphosphate  (cytosol)
   Genes: WP_018977042.1

65. 3,4-Dihydroxy-2-butanone-4-phosphate synthase (DB4PS), EC 4.1.99.12
   D-Ribulose 5-phosphate -> 3,4-dihydroxy-2-butanone 4-phosphate + Formate + H+  (cytosol)
   Genes: WP_018977584.1 or WP_018977926.1

66. Erythrose 4-phosphate dehydrogenase (E4PD), EC 1.2.1.72
   D-Erythrose 4-phosphate + H2O + Nicotinamide adenine dinucleotide <-> 4-Phospho-D-erythronate + 2 H+ + Nicotinamide adenine dinucleotide - reduced  (cytosol)

67. Erythronate 4-phosphate (4per) dehydrogenase (PERD), EC 1.1.1.290
   4-Phospho-D-erythronate + Nicotinamide adenine dinucleotide <-> H+ + Nicotinamide adenine dinucleotide - reduced + 2-Oxo-3-hydroxy-4-phosphobutanoate  (cytosol)
   Genes: WP_018977592.1

68. Glutathione oxidoreductase (GTHOr), EC 1.8.1.7
   Oxidized glutathione + H+ + Nicotinamide adenine dinucleotide phosphate - reduced <-> 2 Reduced glutathione + Nicotinamide adenine dinucleotide phosphate  (cytosol)
   Genes: WP_018976150.1

69. Glutathione hydralase (periplasmic) (GTHRDHpp), EC 3.4.19, 3.4.19.13
   Reduced glutathione + H2O -> Cys-Gly + L-Glutamate  (periplasm)

70. GTP cyclohydrolase I (GTPCI), EC 3.5.4.16
   GTP + H2O -> 2-Amino-4-hydroxy-6-(erythro-1,2,3-trihydroxypropyl)dihydropteridine triphosphate + Formate + H+  (cytosol)
   Genes: WP_018975987.1 or WP_018978417.1

71. Dihydroneopterin triphosphate pyrophosphatase (DNTPPA), EC 3.6.1.67
   2-Amino-4-hydroxy-6-(erythro-1,2,3-trihydroxypropyl)dihydropteridine triphosphate + H2O -> Dihydroneopterin monophosphate + H+ + Diphosphate  (cytosol)
   Genes: WP_018975294.1 or WP_018975456.1 or WP_018976054.1

72. Dihydroneopterin monophosphate dephosphorylase (DNMPPA), EC 3.6.1.-
   Dihydroneopterin monophosphate + H2O -> Dihydroneopterin + Phosphate  (cytosol)
   Genes: WP_018975456.1

73. Dihydroneopterin aldolase reversible (DHNPA2r), EC 4.1.2.25
   Dihydroneopterin <-> 6-hydroxymethyl dihydropterin + Glycolaldehyde  (cytosol)
   Genes: WP_018975108.1

74. 6-hydroxymethyl-dihydropterin pyrophosphokinase (HPPK2), EC 2.7.6.3
   6-hydroxymethyl dihydropterin + ATP -> 6-hydroxymethyl-dihydropterin pyrophosphate + AMP + H+  (cytosol)

75. GTP diphosphokinase (GTPDPK), EC 2.7.6.5
   ATP + GTP -> AMP + Guanosine 3'-diphosphate 5'-triphosphate + H+  (cytosol)
   Genes: WP_018975209.1 or WP_018975853.1

76. Guanosine 3'-diphosphate 5'-triphosphate 3'-diphosphatase (GDPTPDP), EC 3.1.7.2
   Guanosine 3'-diphosphate 5'-triphosphate + H2O -> GTP + Diphosphate  (cytosol)

77. Hydroxyethylthiazole kinase (HETZK), EC 2.7.1.50
   4-Methyl-5-(2-hydroxyethyl)-thiazole + ATP -> 4-Methyl-5-(2-phosphoethyl)-thiazole + ADP + H+  (cytosol)
   Genes: WP_018976037.1

78. Hydroxymethylpyrimidine kinase (ATP) (HMPK1), EC 2.7.1.49
   4-Amino-5-hydroxymethyl-2-methylpyrimidine + ATP -> 4-Amino-2-methyl-5-phosphomethylpyrimidine + ADP + H+  (cytosol)
   Genes: WP_018976008.1 or WP_018976036.1

79. 3-methyl-2-oxobutanoate hydroxymethyltransferase (MOHMT), EC 2.1.2.11
   3-Methyl-2-oxobutanoate + H2O + 5,10-Methylenetetrahydrofolate -> 2-Dehydropantoate + 5,6,7,8-Tetrahydrofolate  (cytosol)
   Genes: WP_018976430.1

80. 2-dehydropantoate 2-reductase (DPR), EC 1.1.1.169
   2-Dehydropantoate + H+ + Nicotinamide adenine dinucleotide phosphate - reduced -> Nicotinamide adenine dinucleotide phosphate + (R)-Pantoate  (cytosol)
   Genes: WP_018975438.1 or WP_083923479.1

81. NAD diphosphatase (NADDP), EC 3.6.1.9
   H2O + Nicotinamide adenine dinucleotide -> AMP + 2 H+ + NMN  (cytosol)
   Genes: WP_018977700.1 or WP_018977923.1

82. Nicotinamide-nucleotide adenylyltransferase (NMNAT), EC 2.7.7.18
   ATP + H+ + NMN -> Nicotinamide adenine dinucleotide + Diphosphate  (cytosol)
   Genes: WP_018975782.1

83. NAD kinase (NADK), EC 2.7.1.23
   ATP + Nicotinamide adenine dinucleotide -> ADP + H+ + Nicotinamide adenine dinucleotide phosphate  (cytosol)
   Genes: WP_018978802.1

84. NAD synthase (nh3) (NADS1), EC 6.3.1.5
   ATP + Deamino-NAD+ + Ammonium -> AMP + H+ + Nicotinamide adenine dinucleotide + Diphosphate  (cytosol)
   Genes: WP_018978409.1

85. Nicotinamidase (NNAM), EC 3.5.1.19
   H2O + Nicotinamide -> Nicotinate + Ammonium  (cytosol)
   Genes: WP_018974956.1 or WP_018977013.1 or WP_018978288.1

86. Phosphopantothenoylcysteine decarboxylase (PPCDC), EC 4.1.1.36
   N-((R)-4-Phosphopantothenoyl)-L-cysteine + H+ -> CO2 + Pantetheine 4'-phosphate  (cytosol)
   Genes: WP_018975560.1

87. Pantetheine-phosphate adenylyltransferase (PTPATi), EC 2.7.7.3
   ATP + H+ + Pantetheine 4'-phosphate -> Dephospho-CoA + Diphosphate  (cytosol)
   Genes: WP_018975080.1

88. Dephospho-CoA kinase (DPCOAK), EC 2.7.1.24
   ATP + Dephospho-CoA -> ADP + Coenzyme A + H+  (cytosol)
   Genes: WP_018975323.1

89. Ribosylnicotinamide kinase (RNMK), EC 2.7.1.22
   ATP + N Ribosylnicotinamide C11H15N2O5 -> ADP + H+ + NMN  (cytosol)
   Genes: WP_018976335.1

90. Tyrosine lyase (TYRL), EC 4.1.99.19
   S-Adenosyl-L-methionine + Nicotinamide adenine dinucleotide phosphate - reduced + L-Tyrosine -> P-Cresol + 5'-Deoxyadenosine + Dehydroglycine + H+ + L-Methionine + Nicotinamide adenine dinucleotide phosphate  (cytosol)
   Genes: WP_018977039.1

91. 5'-deoxyadenosine nuclosidase (5DOAN)
   5'-Deoxyadenosine + H2O -> 5'-deoxyribose + Adenine  (cytosol)